MapMan bin: Protein modification > phosphorylation > CAMK protein kinase superfamily > PEP carboxylase kinase (PPCK)
Species: Vanilla planifolia
Database: MapMan bin assignment (PLAZA 5.0)
Identifier: 18.4.5.7
Parent bin: Protein modification > phosphorylation > CAMK protein kinase superfamily

Genes assigned to this bin (2):
- HPP92_005138
- HPP92_008606
